L-arabinan degradation in Streptomyces hoynatensis

Class: Glycan metabolism. Proteins placed by automatic annotation (unreviewed entries).

Other members. Genes: D7294_29020 (A0A3A9YLH2)
